A KEGG organism pathway
Organism: Gordonia polyisoprenivorans (Prokaryotes > Bacteria > Actinomycetota > Gordonia)
Derived from the reference map by orthology, which does not show that the pathway is active here.

[Reaction sequence 1]
1) L-Ornithine <=> L-Glutamate 5-semialdehyde. L-Ornithine + 2-Oxoglutarate <=> L-Glutamate 5-semialdehyde + L-Glutamate (R00667, EC 2.6.1.13). Catalysed by ornithine--oxo-acid transaminase: GPOL_c15240.
2) L-Glutamate 5-semialdehyde <=> (S)-1-Pyrroline-5-carboxylate. L-Glutamate 5-semialdehyde <=> (S)-1-Pyrroline-5-carboxylate + H2O (R03314). Non-enzymatic.
3) (S)-1-Pyrroline-5-carboxylate <=> L-Proline. L-Proline + NAD+ <=> (S)-1-Pyrroline-5-carboxylate + NADH + H+ (R01248, EC 1.5.1.2). Catalysed by pyrroline-5-carboxylate reductase: proC (GPOL_c10360). Alternatively: L-Proline + NADP+ <=> (S)-1-Pyrroline-5-carboxylate + NADPH + H+ (R01251, EC 1.5.1.2). Catalysed by pyrroline-5-carboxylate reductase: proC.
4) L-Proline => (S)-1-Pyrroline-5-carboxylate. L-Proline + Quinone <=> (S)-1-Pyrroline-5-carboxylate + Hydroquinone (R01253, EC 1.5.5.2). Catalysed by proline dehydrogenase: GPOL_c38820.

[Reaction sequence 2]
1) L-Glutamate => L-Glutamyl 5-phosphate. ATP + L-Glutamate <=> ADP + L-Glutamyl 5-phosphate (R00239, EC 2.7.2.11). Catalysed by glutamate 5-kinase: proB (GPOL_c19630).
2) L-Glutamyl 5-phosphate => L-Glutamate 5-semialdehyde. L-Glutamate 5-semialdehyde + Orthophosphate + NADP+ <=> L-Glutamyl 5-phosphate + NADPH + H+ (R03313, EC 1.2.1.41). Catalysed by glutamate-5-semialdehyde dehydrogenase: proA (GPOL_c29730).
3) L-Glutamate 5-semialdehyde <=> (S)-1-Pyrroline-5-carboxylate. L-Glutamate 5-semialdehyde <=> (S)-1-Pyrroline-5-carboxylate + H2O (R03314). Non-enzymatic.
4) (S)-1-Pyrroline-5-carboxylate <=> L-Proline. Reaction R01251 (proC), as in step 3 of reaction sequence 1.

[Reaction sequence 3 (genes listed for only part of it)]
1) Putrescine => N-Acetylputrescine. Reaction R01156. No gene is listed for this step.
2) N-Acetylputrescine => N4-Acetylaminobutanal. N-Acetylputrescine + H2O + Oxygen <=> N4-Acetylaminobutanal + Ammonia + Hydrogen peroxide (R04025, EC 1.4.3.4). Catalysed by monoamine oxidase: GPOL_c18690.
3) N4-Acetylaminobutanal => 4-Acetamidobutanoate. N4-Acetylaminobutanal + NAD+ + H2O <=> 4-Acetamidobutanoate + NADH + H+ (R05050, EC 1.2.1.3). Catalysed by aldehyde dehydrogenase (NAD+): GPOL_c02580, dhaS1 (GPOL_c14710), GPOL_c37100, GPOL_c42530.
4) 4-Acetamidobutanoate => 4-Aminobutanoate. Reaction R01987. No gene is listed for this step.

[Further reactions]
* L-Glutamate 5-semialdehyde => L-Glutamate. L-Glutamate 5-semialdehyde + NADP+ + H2O <=> L-Glutamate + NADPH + H+ (R13148, EC 1.2.1.88). Catalysed by 1-pyrroline-5-carboxylate dehydrogenase: GPOL_c38810.
* 4-Guanidinobutanamide => 4-Guanidinobutanoate. 4-Guanidinobutanamide + H2O <=> 4-Guanidinobutanoate + Ammonia (R03180, EC 3.5.1.4). Catalysed by amidase: amdA1 (GPOL_c06970), GPOL_c08660, amdA2 (GPOL_c26750), amiE (GPOL_c29370), GPOL_c43780.
* Agmatine => N-Carbamoylputrescine. Agmatine + H2O <=> N-Carbamoylputrescine + Ammonia (R01416, EC 3.5.3.12). Catalysed by agmatine deiminase: aguA2 (GPOL_c26740).
* 4-Aminobutyraldehyde => 4-Aminobutanoate. 4-Aminobutyraldehyde + NADP+ + H2O <=> 4-Aminobutanoate + NADPH + H+ (R01986, EC 1.2.1.3). Catalysed by aldehyde dehydrogenase (NAD+): GPOL_c02580, dhaS1, GPOL_c37100, GPOL_c42530.
* 4-Aminobutyraldehyde => 4-Aminobutanoate. 4-Aminobutyraldehyde + NAD+ + H2O <=> 4-Aminobutanoate + NADH + H+ (R02549, EC 1.2.1.3). Catalysed by aldehyde dehydrogenase (NAD+): GPOL_c02580, dhaS1, GPOL_c37100, GPOL_c42530.
* Putrescine => 4-Aminobutyraldehyde. Putrescine + Pyruvate <=> 4-Aminobutyraldehyde + L-Alanine (R08714, EC 2.6.1.113). Catalysed by putrescine---pyruvate transaminase: GPOL_c21230.
* Creatinine => N-Methylhydantoin. Creatinine + H2O <=> N-Methylhydantoin + Ammonia (R02922, EC 3.5.4.21). Catalysed by cytosine/creatinine deaminase: GPOL_c46660.
* L-Glutamate 5-semialdehyde => L-Glutamate. L-Glutamate 5-semialdehyde + NAD+ + H2O <=> L-Glutamate + NADH + H+ (R00245, EC 1.2.1.88). Catalysed by 1-pyrroline-5-carboxylate dehydrogenase: GPOL_c38810.
* (S)-1-Pyrroline-5-carboxylate => L-Glutamate. (S)-1-Pyrroline-5-carboxylate + NAD+ + 2 H2O <=> L-Glutamate + NADH + H+ (R00707, EC 1.2.1.88). Catalysed by 1-pyrroline-5-carboxylate dehydrogenase: GPOL_c38810.
* L-1-Pyrroline-3-hydroxy-5-carboxylate => Hydroxyproline. Hydroxyproline + NAD+ <=> L-1-Pyrroline-3-hydroxy-5-carboxylate + NADH + H+ (R03291, EC 1.5.1.2). Catalysed by pyrroline-5-carboxylate reductase: proC.
* L-1-Pyrroline-3-hydroxy-5-carboxylate => Hydroxyproline. Hydroxyproline + NADP+ <=> L-1-Pyrroline-3-hydroxy-5-carboxylate + NADPH + H+ (R03293, EC 1.5.1.2). Catalysed by pyrroline-5-carboxylate reductase: proC.
* L-4-Hydroxyglutamate semialdehyde => L-erythro-4-Hydroxyglutamate. L-erythro-4-Hydroxyglutamate + NADH + H+ <=> L-4-Hydroxyglutamate semialdehyde + NAD+ + H2O (R05051, EC 1.2.1.88). Catalysed by 1-pyrroline-5-carboxylate dehydrogenase: GPOL_c38810.
* L-1-Pyrroline-3-hydroxy-5-carboxylate => L-erythro-4-Hydroxyglutamate. L-1-Pyrroline-3-hydroxy-5-carboxylate + NAD+ + 2 H2O <=> L-erythro-4-Hydroxyglutamate + NADH + H+ (R04444, EC 1.2.1.88). Catalysed by 1-pyrroline-5-carboxylate dehydrogenase: GPOL_c38810.
* L-1-Pyrroline-3-hydroxy-5-carboxylate => L-erythro-4-Hydroxyglutamate. L-1-Pyrroline-3-hydroxy-5-carboxylate + NADP+ + 2 H2O <=> L-erythro-4-Hydroxyglutamate + NADPH + H+ (R04445, EC 1.2.1.88). Catalysed by 1-pyrroline-5-carboxylate dehydrogenase: GPOL_c38810.
* L-Proline <=> D-Proline (R01255, EC 5.1.1.4). Catalysed by proline racemase: GPOL_c08330.
* Peptide => L-Proline. Peptide + H2O <=> L-Proline + Peptide (R00135, EC 3.4.11.5). Catalysed by proline iminopeptidase: pIP (GPOL_c28510).

[Other genes on the map]
* gbh (GPOL_c43680): guanidinobutyrase Gbh [K25365; EC 3.5.3.7, 3.5.3.10]

The pathway described above: Arginine and proline metabolism - Gordonia polyisoprenivorans
KEGG pathway gpo00330
Class: Metabolism > Amino acid metabolism

[Modules complete in this genome]
* Proline biosynthesis, glutamate => proline (M00015)
* Proline degradation, proline => glutamate (M00970)
* Proline metabolism (M00972)
